Organism: Mycobacterium [tuberculosis] TKK-01-0051. Proteins placed by automatic annotation (unreviewed entries).

Sub-pathway: prephenate from chorismate
Step 1 of 1: chorismate mutase (EC 5.4.99.5). Genes: K875_03002 (A0A051U0G1)
  chorismate = prephenate [RHEA:13897]

Pathway: prephenate biosynthesis (metabolic intermediate biosynthesis) in Mycobacterium [tuberculosis] TKK-01-0051.
